Organism: Amphiplicatus metriothermophilus. Proteins placed by automatic annotation (unreviewed entries).

Sub-pathway: 2-amino-4-hydroxy-6-hydroxymethyl-7,8-dihydropteridine diphosphate from 7,8-dihydroneopterin triphosphate
Step 3 of 4: dihydroneopterin aldolase (EC 4.1.2.25). Genes: SAMN06297382_1451 (A0A239PQ41)
  7,8-dihydroneopterin = 6-hydroxymethyl-7,8-dihydropterin + glycolaldehyde [RHEA:10540]

Sub-pathway: 7,8-dihydrofolate from 2-amino-4-hydroxy-6-hydroxymethyl-7,8-dihydropteridine diphosphate and 4-aminobenzoate
Step 1 of 2: dihydropteroate synthase (EC 2.5.1.15). Genes: SAMN06297382_2684 (A0A239PZB1)
  (7,8-dihydropterin-6-yl)methyl diphosphate + 4-aminobenzoate = 7,8-dihydropteroate + diphosphate [RHEA:19949]
Step 2 of 2: tetrahydrofolate synthase (EC 6.3.2.17); dihydrofolate synthase (EC 6.3.2.12). Genes: SAMN06297382_0662 (A0A239PK45)
  (6S)-5,6,7,8-tetrahydrofolyl-(gamma-L-Glu)(n) + L-glutamate + ATP = (6S)-5,6,7,8-tetrahydrofolyl-(gamma-L-Glu)(n+1) + ADP + phosphate + H(+) [RHEA:10580]
  7,8-dihydropteroate + L-glutamate + ATP = 7,8-dihydrofolate + ADP + phosphate + H(+) [RHEA:23584]
  (6R)-5,10-methylenetetrahydrofolyl-(gamma-L-Glu)(n) + L-glutamate + ATP = (6R)-5,10-methylenetetrahydrofolyl-(gamma-L-Glu)(n+1) + ADP + phosphate + H(+) [RHEA:51912]
  10-formyltetrahydrofolyl-(gamma-L-Glu)(n) + L-glutamate + ATP = 10-formyltetrahydrofolyl-(gamma-L-Glu)(n+1) + ADP + phosphate + H(+) [RHEA:51904]

Sub-pathway: 5,6,7,8-tetrahydrofolate from 7,8-dihydrofolate
Step 1 of 1: dihydrofolate reductase (EC 1.5.1.3). Genes: SAMN06297382_1520 (A0A239PQC0)
  (6S)-5,6,7,8-tetrahydrofolate + NADP(+) = 7,8-dihydrofolate + NADPH + H(+) [RHEA:15009]

Not placed at a step:
Other members. Genes: SAMN06297382_1099 (A0A239PPK7)

Pathway: tetrahydrofolate biosynthesis (cofactor biosynthesis) in Amphiplicatus metriothermophilus.
